L-arginine biosynthesis in Cryobacterium melibiosiphilum

Class: Amino-acid biosynthesis. Proteins placed by automatic annotation (unreviewed entries).

Sub-pathway: N(2)-acetyl-L-ornithine from L-glutamate
Step 1 of 4: amino-acid N-acetyltransferase (EC 2.3.1.1); glutamate N-acetyltransferase (EC 2.3.1.35). Genes: argJ (D6T64_08705, A0A3A5MIG9)
  L-glutamate + acetyl-CoA = N-acetyl-L-glutamate + CoA + H(+) [RHEA:24292]
  N(2)-acetyl-L-ornithine + L-glutamate = N-acetyl-L-glutamate + L-ornithine [RHEA:15349]
Step 2 of 4: acetylglutamate kinase (EC 2.7.2.8). Genes: argB (D6T64_08700, A0A3A5MUG6)
  N-acetyl-L-glutamate + ATP = N-acetyl-L-glutamyl 5-phosphate + ADP [RHEA:14629]
Step 3 of 4: N-acetyl-gamma-glutamyl-phosphate reductase (EC 1.2.1.38). Genes: argC (D6T64_08710, A0A3A5MSA1)
  N-acetyl-L-glutamate 5-semialdehyde + phosphate + NADP(+) = N-acetyl-L-glutamyl 5-phosphate + NADPH + H(+) [RHEA:21588]
Step 4 of 4: acetylornithine transaminase (EC 2.6.1.11). Genes: argD (D6T64_08695, A0A3A5MPG3)
  N(2)-acetyl-L-ornithine + 2-oxoglutarate = N-acetyl-L-glutamate 5-semialdehyde + L-glutamate [RHEA:18049]

Sub-pathway: carbamoyl phosphate from bicarbonate
Step 1 of 1: carbamoyl-phosphate synthase (glutamine-hydrolyzing) (EC 6.3.5.5). Genes: carA (D6T64_06730, A0A3A5MR80)
  hydrogencarbonate + L-glutamine + 2 ATP + H2O = carbamoyl phosphate + L-glutamate + 2 ADP + phosphate + 2 H(+) [RHEA:18633]
  L-glutamine + H2O = L-glutamate + NH4(+) [RHEA:15889]
Step 1 of 1: carbamoyl-phosphate synthase (glutamine-hydrolyzing) (EC 6.3.5.5); carbamoyl-phosphate synthase (ammonia) (EC 6.3.4.16). Genes: carB (D6T64_06735, A0A3A5MNV2)
  hydrogencarbonate + L-glutamine + 2 ATP + H2O = carbamoyl phosphate + L-glutamate + 2 ADP + phosphate + 2 H(+) [RHEA:18633]
  hydrogencarbonate + NH4(+) + 2 ATP = carbamoyl phosphate + 2 ADP + phosphate + 2 H(+) [RHEA:18029]

Sub-pathway: L-arginine from L-ornithine and carbamoyl phosphate
Step 2 of 3: argininosuccinate synthase (EC 6.3.4.5). Genes: argG (D6T64_00840, A0A3A5N442)
  L-citrulline + L-aspartate + ATP = 2-(N(omega)-L-arginino)succinate + AMP + diphosphate + H(+) [RHEA:10932]
Step 3 of 3: argininosuccinate lyase (EC 4.3.2.1). Genes: argH (D6T64_00835, A0A3A5MXG5)
  2-(N(omega)-L-arginino)succinate = fumarate + L-arginine [RHEA:24020]
